MapMan bin: Cellular respiration > oxidative phosphorylation > cytochrome c reductase complex > MPP-type peptidase component > alpha subunit
Species: Cyanidioschyzon merolae
Database: MapMan bin assignment (Mercator4 X4, Ensembl Plants 39)
Identifier: 2.4.3.3.1
Parent bin: Cellular respiration > oxidative phosphorylation > cytochrome c reductase complex > MPP-type peptidase component

Genes assigned to this bin (1):
- CMK260C
